Glycine biosynthesis in Allomeiothermus silvanus DSM 9946

Class: Amino-acid biosynthesis. Proteins placed by automatic annotation (unreviewed entries).

Sub-pathway: glycine from L-serine
Step 1 of 1: glycine hydroxymethyltransferase (EC 2.1.2.1). Genes: glyA (Mesil_0959, D7BCI3)
  (6R)-5,10-methylene-5,6,7,8-tetrahydrofolate + glycine + H2O = (6S)-5,6,7,8-tetrahydrofolate + L-serine [RHEA:15481]
